RNA processing > pre-mRNA splicing > U2-type-intron-specific major spliceosome > U1 small nuclear ribonucleoprotein particle (snRNP) > pre-mRNA splicing regulator (DDX5)
Oryza sativa Kitaake, MapMan bin assignment (PLAZA 5.0)

Identifier: 16.2.1.1.4
Parent bin: RNA processing > pre-mRNA splicing > U2-type-intron-specific major spliceosome > U1 small nuclear ribonucleoprotein particle (snRNP)

Genes assigned to this bin (2):
- OsKitaake01g443200
- OsKitaake01g069200
